Target: Lair1
Organism: Mus musculus (translated from human by orthology)
Identifier: Q8BG84
Protein name: Leukocyte-associated immunoglobulin-like receptor 1

Regulation collected from pathway and interaction resources:
1. Lair1 (Leukocyte-associated immunoglobulin-like receptor 1) acts on Lair1 [HINT, ICELLNET, Lit-BM-17; PMID 20007810, 21982860, 34433057, 35922511]
2. Col10a1 (Collagen alpha-1(X) chain) acts on Lair1 [Cellinker; PMID 16754721]
3. Col1a1 (Collagen alpha-1(I) chain) acts on Lair1 [Cellinker; PMID 16754721]
4. Col1a2 (Collagen alpha-2(I) chain) acts on Lair1 [Cellinker; PMID 16754721]
5. Col2a1 (Collagen alpha-1(II) chain) acts on Lair1 [Cellinker; PMID 16754721]
6. Col3a1 (Collagen alpha-1(III) chain) acts on Lair1 [Cellinker; PMID 16754721]
7. Col5a1 (Collagen alpha-1(V) chain) acts on Lair1 [Cellinker; PMID 16754721]
8. Col5a2 (Collagen alpha-2(V) chain) acts on Lair1 [Cellinker; PMID 16754721]
9. Csk (Tyrosine-protein kinase CSK) acts on Lair1 [HPRD, PhosphoPoint; PMID 16380958]
10. Fgfr4 acts on Lair1 [Cellinker, Wojtowicz2020; PMID 32822567]
11. Sftpd (Pulmonary surfactant-associated protein D) acts on Lair1 [ICELLNET, connectomeDB2020; PMID 24585933]
12. Foxp3 (Forkhead box protein P3) regulates transcription of Lair1 [HTRIdb; PMID 20554955]
13. Myc (Myc proto-oncogene protein) induces transcription of Lair1 [DoRothEA-A, HTRI, HTRIdb, RegNetwork, TRED, DoRothEA confidence A; PMID 12747840]
14. Binding partners, no direction known: Ptpn11 [HPRD, SPIKE; PMID 9285412, 16189514]; Ptpn6 [BioGRID, HINT, HPRD, InnateDB, IntAct, Lit-BM-17, SPIKE; PMID 15703304, 10660620, 10764762, 11160222, 11171044, 11328818, 10903717, 9285412, 16189514]